Organism: Zea mays
Source: MapMan bin assignment (MapMan store resource 537)

Genes assigned to this bin (2):
- Zm00001d042163
- Zm00001d042160

MapMan bin: Protein modification > lipidation > glycophosphatidylinositol (GPI) anchor addition > GPI pre-assembly > GPI N-acetylglucosamine transferase complex > component PIG-Y
Identifier: 18.3.4.1.1.6
Parent bin: Protein modification > lipidation > glycophosphatidylinositol (GPI) anchor addition > GPI pre-assembly > GPI N-acetylglucosamine transferase complex
